# Variovorax sp. V77

Carbohydrate-active enzymes of this genome, by CAZy family (locus or protein name [GenBank protein]).
Taxonomy ID: 3065959
Lineage: cellular organisms; Bacteria; Pseudomonadati; Pseudomonadota; Betaproteobacteria; Burkholderiales; Comamonadaceae; Variovorax; unclassified Variovorax
Glycoside Hydrolases (GH) in 25 proteins; GlycosylTransferases (GT) in 40 proteins; Carbohydrate Esterases (CE) in 4 proteins; Carbohydrate-Binding Modules (CBM) in 10 proteins

GH3 (3): GmRootV77_38760 (NagZ) [BEP88802.1]; GmRootV77_55330 [BEP90459.1]; GmRootV77_19240 [BEP86850.1]
GH13 (1): GmRootV77_59860 [BEP90912.1]
GH15 (1): GmRootV77_64940 [BEP91420.1]
GH19 (1): GmRootV77_52130 [BEP90139.1]
GH23 (4): GmRootV77_64880 [BEP91414.1]; GmRootV77_19630 [BEP86889.1]; GmRootV77_03940 [BEP85320.1]; GmRootV77_13950 [BEP86321.1]
GH23+CBM50+CBM50 (1): GmRootV77_27010 [BEP87627.1]
GH24 (1): GmRootV77_41840 [BEP89110.1]
GH73 (1): GmRootV77_05460 (FlgJ) [BEP85472.1]
GH102 (2): GmRootV77_53540 [BEP90280.1]; GmRootV77_61080 [BEP91034.1]
GH103 (1): GmRootV77_14690 (MltB) [BEP86395.1]
GH186 (1): GmRootV77_15910 [BEP86517.1]
GHnc (3): GmRootV77_62480 [BEP91174.1]; GmRootV77_62490 [BEP91175.1]; GmRootV77_22740 (MltG) [BEP87200.1]
GT1 (1): GmRootV77_56070 [BEP90533.1]
GT2 (14): GmRootV77_62690 [BEP91195.1]; GmRootV77_18640 [BEP86790.1]; GmRootV77_25260 [BEP87452.1]; GmRootV77_03110 [BEP85237.1]; GmRootV77_64560 (MdoH) [BEP91382.1]; GmRootV77_60920 [BEP91018.1]; GmRootV77_62520 [BEP91178.1]; GmRootV77_65870 [BEP91513.1]; GmRootV77_62680 [BEP91194.1]; GmRootV77_62640 [BEP91190.1]; GmRootV77_62710 [BEP91197.1]; GmRootV77_62180 (PgaC) [BEP91144.1]; GmRootV77_62440 [BEP91170.1]; GmRootV77_57290 [BEP90655.1]
GT4 (5): GmRootV77_28400 [BEP87766.1]; GmRootV77_00090 [BEP84935.1]; GmRootV77_00130 [BEP84939.1]; GmRootV77_00080 [BEP84934.1]; GmRootV77_28440 [BEP87770.1]
GT5 (1): GmRootV77_59820 (GlgA) [BEP90908.1]
GT19 (1): GmRootV77_21470 (LpxB) [BEP87073.1]
GT20 (1): GmRootV77_64950 (OtsA) (fragment) [BEP91421.1]
GT28 (2): GmRootV77_51140 [BEP90040.1]; GmRootV77_64110 (MurG) [BEP91337.1]
GT30 (1): GmRootV77_36220 [BEP88548.1]
GT35 (1): GmRootV77_59810 (GlgP) [BEP90907.1]
GT51 (5): GmRootV77_55340 [BEP90460.1]; GmRootV77_64260 (MtgA) [BEP91352.1]; GmRootV77_55280 [BEP90454.1]; GmRootV77_54680 (PbpC) [BEP90394.1]; GmRootV77_66400 [BEP91566.1]
GT84+GH189+GH94 (1): GmRootV77_39140 [BEP88840.1]
GT104 (1): GmRootV77_12500 (EarP) [BEP86176.1]
GT119 (2): GmRootV77_64100 (FtsW) [BEP91336.1]; GmRootV77_64330 (RodA) [BEP91359.1]
GTnc (4): GmRootV77_31050 [BEP88031.1]; GmRootV77_38710 [BEP88797.1]; GmRootV77_60910 [BEP91017.1]; GmRootV77_38720 [BEP88798.1]
CE4 (2): GmRootV77_23980 [BEP87324.1]; GmRootV77_07310 (PuuE) [BEP85657.1]
CE4+GH153 (1): GmRootV77_62190 (PgaB) [BEP91145.1]
CE11 (1): GmRootV77_64170 (LpxC) [BEP91343.1]
CBM48+GH13 (2): GmRootV77_59840 (GlgX) [BEP90910.1]; GmRootV77_59850 (GlgB) [BEP90911.1]
CBM50 (5): GmRootV77_41400 [BEP89066.1]; GmRootV77_53080 [BEP90234.1]; GmRootV77_50540 (LysM) [BEP89980.1]; GmRootV77_12690 [BEP86195.1]; GmRootV77_18710 [BEP86797.1]
CBMnc (2): GmRootV77_43610 [BEP89287.1]; GmRootV77_59270 [BEP90853.1]